Organism: Roseobacter cerasinus. Proteins placed by automatic annotation (unreviewed entries).

Member: ferredoxin:protochlorophyllide reductase (ATP-dependent) (EC 1.3.7.7). Genes: bchL (So717_11910, A0A640VLW0), bchN (So717_11880, A0A640VRC1), bchB (So717_11890, A0A640VT82)
  chlorophyllide a + oxidized 2[4Fe-4S]-[ferredoxin] + 2 ADP + 2 phosphate = protochlorophyllide a + reduced 2[4Fe-4S]-[ferredoxin] + 2 ATP + 2 H2O [RHEA:28202]
Member: magnesium-protoporphyrin IX monomethyl ester (oxidative) cyclase (EC 1.14.13.81). Genes: acsF (So717_11980, A0A640VRD0)
  Mg-protoporphyrin IX 13-monomethyl ester + 3 NADPH + 3 O2 + 2 H(+) = 3,8-divinyl protochlorophyllide a + 3 NADP(+) + 5 H2O [RHEA:33235]

Pathway: bacteriochlorophyll biosynthesis (light-independent) (porphyrin-containing compound metabolism) in Roseobacter cerasinus.
